MapMan bin: Protein translocation > chloroplast > outer envelope TOC translocation system > translocation channel (Toc75-III)
Species: Brassica oleracea
Database: MapMan bin assignment (PLAZA 5.0)
Identifier: 23.1.2.1
Parent bin: Protein translocation > chloroplast > outer envelope TOC translocation system

Genes assigned to this bin (2):
- BolC3t19366H
- BolC9t58015H
